Organism: Actinomadura spongiicola. Proteins placed by automatic annotation (unreviewed entries).

Sub-pathway: L-leucine from 3-methyl-2-oxobutanoate
Step 1 of 4: 2-isopropylmalate synthase (EC 2.3.3.13). Genes: leuA (D0T12_11275, A0A372GKI5)
  3-methyl-2-oxobutanoate + acetyl-CoA + H2O = (2S)-2-isopropylmalate + CoA + H(+) [RHEA:21524]
Step 2 of 4: 3-isopropylmalate dehydratase (EC 4.2.1.33). Genes: leuC (D0T12_12425, A0A372GK81), leuD (D0T12_12420, A0A372GKY6)
  (2R,3S)-3-isopropylmalate = (2S)-2-isopropylmalate [RHEA:32287]
Step 4 of 4: branched-chain-amino-acid transaminase (EC 2.6.1.42). Genes: D0T12_12575 (A0A372GKA3)
  L-isoleucine + 2-oxoglutarate = (S)-3-methyl-2-oxopentanoate + L-glutamate [RHEA:24801]
  L-valine + 2-oxoglutarate = 3-methyl-2-oxobutanoate + L-glutamate [RHEA:24813]
  L-leucine + 2-oxoglutarate = 4-methyl-2-oxopentanoate + L-glutamate [RHEA:18321]

Pathway: L-leucine biosynthesis (amino-acid biosynthesis) in Actinomadura spongiicola.
